Molybdopterin biosynthesis in Mycobacterium adipatum

Class: Cofactor biosynthesis. Proteins placed by automatic annotation (unreviewed entries).

Member: molybdopterin molybdotransferase (EC 2.10.1.1). Genes: A7U43_24270 (A0A172UT73), A7U43_26765 (A0A172UUC9)
  adenylyl-molybdopterin + molybdate = Mo-molybdopterin + AMP + H(+) [RHEA:35047]
Member: GTP 3',8-cyclase (EC 4.1.99.22). Genes: moaA (A7U43_08120, A0A172UJP8)
  GTP + AH2 + S-adenosyl-L-methionine = (8S)-3',8-cyclo-7,8-dihydroguanosine 5'-triphosphate + 5'-deoxyadenosine + L-methionine + A + H(+) [RHEA:49576]
Member: cyclic pyranopterin monophosphate synthase (EC 4.6.1.17). Genes: A7U43_08095 (A0A172UK21)
  (8S)-3',8-cyclo-7,8-dihydroguanosine 5'-triphosphate = cyclic pyranopterin phosphate + diphosphate [RHEA:49580]
